EMBL GEMs Olleya marilimosa CAM030: Threonine and Lysine Metabolism
Organism: Olleya marilimosa CAM030
13 reactions and 14 genes.
The model file names no subsystems; reactions are grouped by the subsystem or pathway that their identifiers have in BiGG, VMH, KEGG or MetaCyc, so a group may be only a fragment of its pathway.

reaction | equation | compartment | EC | gene rule | PMID
Aspartate kinase | L-Aspartate + ATP <=> 4-Phospho-L-aspartate + ADP | cytosol | 2.7.2.4 | thrA or M890_RS0104210 | -
Aspartate-semialdehyde dehydrogenase | L-Aspartate 4-semialdehyde + Nicotinamide adenine dinucleotide phosphate + Phosphate <=> 4-Phospho-L-aspartate + H+ + Nicotinamide adenine dinucleotide phosphate - reduced | cytosol | 1.2.1.11 | M890_RS0105715 | -
L-allo-threonine dehydrogenase | L-Allo-threonine + Nicotinamide adenine dinucleotide phosphate <=> L-2-Amino-3-oxobutanoate + H+ + Nicotinamide adenine dinucleotide phosphate - reduced | cytosol | 1.1.1.381 | M890_RS0112940 | -
Homoserine dehydrogenase (NADPH) | L-Homoserine + Nicotinamide adenine dinucleotide phosphate <=> L-Aspartate 4-semialdehyde + H+ + Nicotinamide adenine dinucleotide phosphate - reduced | cytosol | 1.1.1.3 | thrA | -
Dihydrodipicolinate synthase | L-Aspartate 4-semialdehyde + Pyruvate => 2,3-Dihydrodipicolinate + H+ + 2 H2O | cytosol | - | dapA | -
Dihydrodipicolinate reductase (NADPH) | 2,3-Dihydrodipicolinate + H+ + Nicotinamide adenine dinucleotide phosphate - reduced => Nicotinamide adenine dinucleotide phosphate + 2,3,4,5-Tetrahydrodipicolinate | cytosol | 1.3.1.26 | dapB | -
Tetrahydrodipicolinate succinylase | H2O + Succinyl-CoA + 2,3,4,5-Tetrahydrodipicolinate => Coenzyme A + N-Succinyl-2-L-amino-6-oxoheptanedioate | cytosol | 2.3.1.117 | M890_RS0100290 | -
Succinyldiaminopimelate transaminase | 2-Oxoglutarate + N-Succinyl-LL-2,6-diaminoheptanedioate <=> L-Glutamate + N-Succinyl-2-L-amino-6-oxoheptanedioate | cytosol | 2.6.1.17 | M890_RS0106345 or M890_RS0115175 | -
Homoserine kinase | ATP + L-Homoserine => ADP + H+ + O-Phospho-L-homoserine | cytosol | 2.7.1.39 | M890_RS0103825 | -
Threonine synthase | H2O + O-Phospho-L-homoserine => Phosphate + L-Threonine | cytosol | 4.2.3.1 | thrC | -
Succinyl-diaminopimelate desuccinylase | H2O + N-Succinyl-LL-2,6-diaminoheptanedioate => LL-2,6-Diaminoheptanedioate + Succinate | cytosol | 3.5.1.18 | M890_RS0105545 | -
Diaminopimelate epimerase | LL-2,6-Diaminoheptanedioate <=> Meso-2,6-Diaminoheptanedioate | cytosol | 5.1.1.7 | dapF | -
Diaminopimelate decarboxylase | Meso-2,6-Diaminoheptanedioate + H+ => CO2 + L-Lysine | cytosol | 4.1.1.20 | WP_028281579.1 | -

Genes: M890_RS0105715, thrA, M890_RS0104210, M890_RS0112940, WP_028281579.1, dapF, dapB, dapA, M890_RS0103825, M890_RS0105545, M890_RS0106345, M890_RS0115175, M890_RS0100290, thrC